Carbohydrate-active enzymes of one genome, by CAZy family (locus or protein name [GenBank protein]).
Glycoside Hydrolases (GH) in 9 proteins; GlycosylTransferases (GT) in 25 proteins; Polysaccharide Lyases (PL) in 1 proteins; Carbohydrate Esterases (CE) in 7 proteins; Carbohydrate-Binding Modules (CBM) in 14 proteins

GH13 (1): ACE1N7_16815 [XGW85182.1]
GH23 (1): ACE1N7_16685 [XGW85158.1]
GH73 (1): ACE1N7_17305 [XGW85277.1]
GH73+CBM50 (1): ACE1N7_11545 [XGW88892.1]
GH170 (1): ACE1N7_03020 [XGW87301.1]
GHnc (2): ACE1N7_06045 [XGW87873.1]; ACE1N7_22555 [XGW86211.1]
GT2 (7): ACE1N7_00370 [XGW86837.1]; ACE1N7_25125 [XGW86655.1]; ACE1N7_20015 [XGW85765.1]; ACE1N7_18345 [XGW85476.1]; ACE1N7_17435 [XGW85301.1]; ACE1N7_08710 [XGW88365.1]; ACE1N7_14680 [XGW84783.1]
GT4 (7): ACE1N7_00250 [XGW86814.1]; ACE1N7_17430 [XGW85300.1]; ACE1N7_13080 (BshA) [XGW89188.1]; ACE1N7_17290 [XGW85274.1]; ACE1N7_14690 [XGW89319.1]; ACE1N7_14695 [XGW84785.1]; ACE1N7_17425 [XGW85299.1]
GT26 (1): ACE1N7_17475 [XGW85309.1]
GT28 (1): ACE1N7_08660 [XGW88355.1]
GT51 (4): ACE1N7_01550 [XGW87023.1]; ACE1N7_17980 [XGW85405.1]; ACE1N7_12775 [XGW89128.1]; ACE1N7_00820 [XGW86922.1]
GT119 (4): ACE1N7_15665 (FtsW) [XGW84970.1]; ACE1N7_15870 [XGW85011.1]; ACE1N7_23240 [XGW86340.1]; ACE1N7_08465 [XGW88317.1]
GTnc (1): ACE1N7_18370 [XGW85480.1]
PLnc (1): ACE1N7_23870 [XGW89385.1]
CE4 (6): ACE1N7_09550 [XGW88524.1]; ACE1N7_06910 [XGW88030.1]; ACE1N7_22535 [XGW86207.1]; ACE1N7_18580 [XGW85516.1]; ACE1N7_24560 [XGW86569.1]; ACE1N7_08700 [XGW88363.1]
CE9 (1): ACE1N7_02975 (NagA) [XGW87293.1]
CBM32 (1): ACE1N7_10785 [XGW88750.1]
CBM50 (7): ACE1N7_24330 [XGW86525.1]; ACE1N7_18885 [XGW85569.1]; ACE1N7_13330 [XGW84526.1]; ACE1N7_20860 [XGW85899.1]; ACE1N7_02785 [XGW87258.1]; ACE1N7_12940 (SafA) [XGW89160.1]; ACE1N7_12280 [XGW89035.1]
CBM50+CBM50 (3): ACE1N7_10760 [XGW88745.1]; ACE1N7_21075 [XGW85941.1]; ACE1N7_17265 [XGW85269.1]
CBM50+CBM50+CBM50+GH18 (1): ACE1N7_01970 [XGW87105.1]
CBM50+CBM50+GH18 (1): ACE1N7_23625 [XGW89381.1]

Together, these records describe Lysinibacillus sp. RS5.